LPS lipid A biosynthesis in Phytoactinopolyspora halophila

Class: Bacterial outer membrane biogenesis. Proteins placed by automatic annotation (unreviewed entries).

Member: UDP-N-acetylglucosamine diphosphorylase (EC 2.7.7.23); glucosamine-1-phosphate N-acetyltransferase (EC 2.3.1.157). Genes: glmU (DPM12_16555, A0A329QJE3)
  N-acetyl-alpha-D-glucosamine 1-phosphate + UTP + H(+) = UDP-N-acetyl-alpha-D-glucosamine + diphosphate [RHEA:13509]
  alpha-D-glucosamine 1-phosphate + acetyl-CoA = N-acetyl-alpha-D-glucosamine 1-phosphate + CoA + H(+) [RHEA:13725]
